N-acetylmuramate degradation in Pontibacillus marinus BH030004 = DSM 16465

Class: Amino-sugar metabolism. Proteins placed by automatic annotation (unreviewed entries).

Member: N-acetylmuramic acid 6-phosphate etherase (EC 4.2.1.126). Genes: murQ (N783_10840, A0A0A5I5T5)
  N-acetyl-D-muramate 6-phosphate + H2O = N-acetyl-D-glucosamine 6-phosphate + (R)-lactate [RHEA:26410]
